Histidine metabolism in Anaerotruncus sp. CAG:528 (metagenomic species pangenome msp_0569)
Subsystem of Gut microbiome atlas model msp_0569, a genome-scale metabolic model of Anaerotruncus sp. CAG:528 (metagenomic species pangenome msp_0569). It holds 11 reactions.
The model file names no subsystems; reactions are grouped by the subsystem or pathway that their identifiers have in BiGG, VMH, KEGG or MetaCyc, so a group may be only a fragment of its pathway.

reaction | equation | compartment | EC | gene rule | PMID
rxn00789: 1-(5-Phospho-D-ribosyl)-ATP:pyrophosphate phosphoribosyl-transferase | ATP + PRPP → PPi + Phosphoribosyl-ATP | cytosol | 2.4.2.17 | - | -
rxn02834: Phosphoribosyl-ATP pyrophosphohydrolase | H2O + Phosphoribosyl-ATP → PPi + Phosphoribosyl-AMP | cytosol | 3.6.1.31 | - | -
rxn02835: 1-(5-phospho-D-ribosyl)-AMP 1,6-hydrolase | H2O + Phosphoribosyl-AMP ⇌ phosphoribosylformiminoaicar-phosphate | cytosol | 3.5.4.19 | - | -
rxn03175: N-(5'-Phospho-D-ribosylformimino)-5-amino-1- | phosphoribosylformiminoaicar-phosphate ⇌ phosphoribulosylformimino-AICAR-phosphate | cytosol | 5.3.1.16 | - | -
rxn03135: Imidazole-glycerol-3-phosphate synthase | L-Glutamine + phosphoribulosylformimino-AICAR-phosphate → L-Glutamate + H+ + D-erythro-imidazol-glycerol-phosphate + AICAR | cytosol | 2.4.2.-, 4.1.3.-, 4.3.2.10 | - | -
rxn02320: 5-Amino-2-oxopentanoate:2-oxoglutarate aminotransferase | 2-Oxoglutarate + L-histidinol-phosphate ⇌ L-Glutamate + imidazole acetol-phosphate | cytosol | 2.6.1.9 | - | -
rxn02473: D-erythro-1-(Imidazol-4-yl)glycerol 3-phosphate hydro-lyase | D-erythro-imidazol-glycerol-phosphate → H2O + imidazole acetol-phosphate | cytosol | 4.2.1.19 | - | -
rxn00864: L-Histidine:beta-alanine ligase (AMP-forming) | ATP + beta-Alanine + L-Histidine → PPi + AMP + Carnosine | cytosol | 6.3.2.11 | - | -
rxn01642: 4-imidazolone-5-propanoate amidohydrolase | H2O + 4-Imidazolone-5-propanoate → N-Formimino-L-glutamate | cytosol | 3.5.2.7 | - | -
rxn02160: L-Histidinol-phosphate phosphohydrolase | H2O + L-histidinol-phosphate → Phosphate + H+ + L-Histidinol | cytosol | 3.1.3.15 | - | -
rxn02352: N(pai)-Methyl-L-histidine:beta-alanine ligase (AMP-forming) | ATP + beta-Alanine + 1-Methylhistidine → PPi + AMP + Anserine | cytosol | 3.4.13.20, 6.3.2.11 | - | -